Lipoate biosynthesis in Exiguobacterium sibiricum 255-15

Genome GCF_000019905.1 (Bacilli); 2 of 3 orthologous groups present.

- LipA, Lipoate synthase (COG0320; EC 2.8.1.8): EXIG_RS11880 (WP_012371197.1, 299 aa)
- LplA, Lipoate-protein ligase A (COG0095; EC 6.3.1.20): EXIG_RS01430 (WP_012369149.1, 273 aa), EXIG_RS03920 (WP_012369623.1, 329 aa), EXIG_RS04800 (WP_012369797.1, 276 aa)
Not found in this genome: LipB (COG0321)
